DNA replication in Biostraticola tofi

Class: Genetic information processing. Proteins placed by automatic annotation (unreviewed entries).

Member: ribonucleoside-diphosphate reductase (EC 1.17.4.1). Genes: EDC52_11089 (A0A4R3YKL9), EDC52_11090 (A0A4R3YNG1), EDC52_101644 (A0A4R3Z719)
  a 2'-deoxyribonucleoside 5'-diphosphate + [thioredoxin]-disulfide + H2O = a ribonucleoside 5'-diphosphate + [thioredoxin]-dithiol [RHEA:23252]
Other members. Genes: EDC52_101645 (A0A4V2W5L6)
